Organism: Labilibaculum manganireducens. Proteins placed by automatic annotation (unreviewed entries).

Sub-pathway: chorismate from D-erythrose 4-phosphate and phosphoenolpyruvate
Step 1 of 7: 3-deoxy-7-phosphoheptulonate synthase (EC 2.5.1.54). Genes: BZG01_04215 (A0A2N3IDP3)
  D-erythrose 4-phosphate + phosphoenolpyruvate + H2O = 7-phospho-2-dehydro-3-deoxy-D-arabino-heptonate + phosphate [RHEA:14717]
Step 3 of 7: 3-dehydroquinate dehydratase (EC 4.2.1.10). Genes: aroQ (BZG01_16010, A0A2N3HZ71)
  3-dehydroquinate = 3-dehydroshikimate + H2O [RHEA:21096]
Step 5 of 7: shikimate kinase (EC 2.7.1.71). Genes: aroK (BZG01_01410, A0A2N3IFG4)
  shikimate + ATP = 3-phosphoshikimate + ADP + H(+) [RHEA:13121]
Step 6 of 7: 3-phosphoshikimate 1-carboxyvinyltransferase (EC 2.5.1.19). Genes: aroA (BZG01_08755, A0A2N3IA35), aroA (BZG01_04170, A0A2N3IDN5)
  3-phosphoshikimate + phosphoenolpyruvate = 5-O-(1-carboxyvinyl)-3-phosphoshikimate + phosphate [RHEA:21256]
Step 7 of 7: chorismate synthase (EC 4.2.3.5). Genes: aroC (BZG01_04180, A0A2N3IDP5)
  5-O-(1-carboxyvinyl)-3-phosphoshikimate = chorismate + phosphate [RHEA:21020]

Pathway: chorismate biosynthesis (metabolic intermediate biosynthesis) in Labilibaculum manganireducens.
